Aminoacyl-tRNA biosynthesis - Campylobacter sp. RM16704
KEGG pathway camr00970
Organism: Campylobacter sp. RM16704 (Prokaryotes > Bacteria > Campylobacterota > Campylobacter)
Genes are placed on KEGG's reference pathway by orthology. The organism may not use every step.
Class: Genetic Information Processing > Translation

Reactions:
* L-Tyrosine => L-Tyrosyl-tRNA(Tyr). ATP + L-Tyrosine + tRNA(Tyr) <=> AMP + Diphosphate + L-Tyrosyl-tRNA(Tyr) (R02918, EC 6.1.1.1). Catalysed by tyrosyl-tRNA synthetase: tyrS (CAQ16704_0654).
* L-Alanine => L-Alanyl-tRNA. ATP + L-Alanine + tRNA(Ala) <=> AMP + Diphosphate + L-Alanyl-tRNA (R03038, EC 6.1.1.7). Catalysed by alanyl-tRNA synthetase: alaS (CAQ16704_1061).
* L-Arginine => L-Arginyl-tRNA(Arg). ATP + L-Arginine + tRNA(Arg) <=> AMP + Diphosphate + L-Arginyl-tRNA(Arg) (R03646, EC 6.1.1.19). Catalysed by arginyl-tRNA synthetase: argS (CAQ16704_1080).
* L-Asparaginyl-tRNA(Asn) => L-Aspartyl-tRNA(Asn). L-Asparaginyl-tRNA(Asn) + L-Glutamate + Orthophosphate + ADP <=> L-Aspartyl-tRNA(Asn) + L-Glutamine + ATP + H2O (R04212, EC 6.3.5.6). Catalysed by aspartyl-tRNA(Asn)/glutamyl-tRNA(Gln) amidotransferase subunit A: gatA (CAQ16704_1154); aspartyl-tRNA(Asn)/glutamyl-tRNA(Gln) amidotransferase subunit B: gatB (CAQ16704_1229); aspartyl-tRNA(Asn)/glutamyl-tRNA(Gln) amidotransferase subunit C: gatC (CAQ16704_0505).
* L-Cysteine => L-Cysteinyl-tRNA(Cys). ATP + L-Cysteine + tRNA(Cys) <=> AMP + Diphosphate + L-Cysteinyl-tRNA(Cys) (R03650, EC 6.1.1.16). Catalysed by cysteinyl-tRNA synthetase: cysS (CAQ16704_0666).
* L-Glutamate => L-Glutamyl-tRNA(Gln). ATP + L-Glutamate + tRNA(Gln) <=> AMP + Diphosphate + L-Glutamyl-tRNA(Gln) (R03651, EC 6.1.1.24). Catalysed by nondiscriminating glutamyl-tRNA synthetase: gltX1 (CAQ16704_0828).
* Glutaminyl-tRNA => L-Glutamyl-tRNA(Gln). Glutaminyl-tRNA + L-Glutamate + Orthophosphate + ADP <=> L-Glutamyl-tRNA(Gln) + L-Glutamine + ATP + H2O (R03905, EC 6.3.5.7). Catalysed by aspartyl-tRNA(Asn)/glutamyl-tRNA(Gln) amidotransferase subunit A: gatA; aspartyl-tRNA(Asn)/glutamyl-tRNA(Gln) amidotransferase subunit B: gatB; aspartyl-tRNA(Asn)/glutamyl-tRNA(Gln) amidotransferase subunit C: gatC.
* Glycine => Glycyl-tRNA(Gly). ATP + Glycine + tRNA(Gly) <=> AMP + Diphosphate + Glycyl-tRNA(Gly) (R03654, EC 6.1.1.14). Catalysed by glycyl-tRNA synthetase alpha chain: glyQ (CAQ16704_0994); glycyl-tRNA synthetase beta chain: glyS (CAQ16704_0637).
* L-Histidine => L-Histidyl-tRNA(His). ATP + L-Histidine + tRNA(His) <=> AMP + Diphosphate + L-Histidyl-tRNA(His) (R03655, EC 6.1.1.21). Catalysed by histidyl-tRNA synthetase: hisS (CAQ16704_0796).
* L-Isoleucine => L-Isoleucyl-tRNA(Ile). ATP + L-Isoleucine + tRNA(Ile) <=> AMP + Diphosphate + L-Isoleucyl-tRNA(Ile) (R03656, EC 6.1.1.5). Catalysed by isoleucyl-tRNA synthetase: ileS (CAQ16704_1155).
* L-Leucine => L-Leucyl-tRNA. ATP + L-Leucine + tRNA(Leu) <=> AMP + Diphosphate + L-Leucyl-tRNA (R03657, EC 6.1.1.4). Catalysed by leucyl-tRNA synthetase: leuS (CAQ16704_1032).
* L-Lysine => L-Lysyl-tRNA. ATP + L-Lysine + tRNA(Lys) <=> AMP + Diphosphate + L-Lysyl-tRNA (R03658, EC 6.1.1.6). Catalysed by lysyl-tRNA synthetase, class II: lysS (CAQ16704_0508).
* L-Methionine => L-Methionyl-tRNA. ATP + L-Methionine + tRNA(Met) <=> AMP + Diphosphate + L-Methionyl-tRNA (R03659, EC 6.1.1.10). Catalysed by methionyl-tRNA synthetase: metS (CAQ16704_0822).
* L-Methionyl-tRNA + 10-Formyltetrahydrofolate <=> Tetrahydrofolate + N-Formylmethionyl-tRNA (R03940, EC 2.1.2.9). Catalysed by methionyl-tRNA formyltransferase: fmt (CAQ16704_0189), CAQ16704_1328, CAQ16704_1331.
* L-Phenylalanine => L-Phenylalanyl-tRNA(Phe). ATP + L-Phenylalanine + tRNA(Phe) <=> AMP + Diphosphate + L-Phenylalanyl-tRNA(Phe) (R03660, EC 6.1.1.20). Catalysed by phenylalanyl-tRNA synthetase alpha chain: pheS (CAQ16704_1216); phenylalanyl-tRNA synthetase beta chain: pheT (CAQ16704_1215).
* L-Proline => L-Prolyl-tRNA(Pro). ATP + L-Proline + tRNA(Pro) <=> AMP + Diphosphate + L-Prolyl-tRNA(Pro) (R03661, EC 6.1.1.15). Catalysed by prolyl-tRNA synthetase: proS (CAQ16704_0771).
* L-Serine => L-Seryl-tRNA(Ser). ATP + L-Serine + tRNA(Ser) <=> AMP + Diphosphate + L-Seryl-tRNA(Ser) (R03662, EC 6.1.1.11). Catalysed by seryl-tRNA synthetase: serS (CAQ16704_0564).
* L-Threonine => L-Threonyl-tRNA(Thr). ATP + L-Threonine + tRNA(Thr) <=> AMP + Diphosphate + L-Threonyl-tRNA(Thr) (R03663, EC 6.1.1.3). Catalysed by threonyl-tRNA synthetase: thrS (CAQ16704_0028).
* L-Tryptophan => L-Tryptophanyl-tRNA(Trp). ATP + L-Tryptophan + tRNA(Trp) <=> AMP + Diphosphate + L-Tryptophanyl-tRNA(Trp) (R03664, EC 6.1.1.2). Catalysed by tryptophanyl-tRNA synthetase: trpS (CAQ16704_0565).
* L-Valine => L-Valyl-tRNA(Val). ATP + L-Valine + tRNA(Val) <=> AMP + Diphosphate + L-Valyl-tRNA(Val) (R03665, EC 6.1.1.9). Catalysed by valyl-tRNA synthetase: valS (CAQ16704_0681).
* L-Aspartate => L-Aspartyl-tRNA(Asp). tRNA(Asp) + L-Aspartate + ATP <=> L-Aspartyl-tRNA(Asp) + Diphosphate + AMP (R05577, EC 6.1.1.12). Catalysed by aspartyl-tRNA synthetase: aspS (CAQ16704_0685).
* L-Glutamate => L-Glutamyl-tRNA(Glu). tRNA(Glu) + L-Glutamate + ATP <=> L-Glutamyl-tRNA(Glu) + Diphosphate + AMP (R05578, EC 6.1.1.17, 6.1.1.24). Catalysed by glutamyl-tRNA synthetase: gltX2 (CAQ16704_1305); nondiscriminating glutamyl-tRNA synthetase: gltX1.
* L-Serine => L-Seryl-tRNA(Sec). ATP + L-Serine + tRNA(Sec) <=> AMP + Diphosphate + L-Seryl-tRNA(Sec) (R08218, EC 6.1.1.11). Catalysed by seryl-tRNA synthetase: serS.
* L-Seryl-tRNA(Sec) => L-Selenocysteinyl-tRNA(Sec). L-Seryl-tRNA(Sec) + Selenophosphoric acid <=> L-Selenocysteinyl-tRNA(Sec) + Orthophosphate (R08219, EC 2.9.1.1). Catalysed by L-seryl-tRNA(Ser) seleniumtransferase: selA (CAQ16704_1298).

Other genes on the map:
* CAQ16704_0482: tRNA-Ala [K14218]
* CAQ16704_1463: tRNA-Ala [K14218]
* CAQ16704_0541: tRNA-Ala [K14218]
* CAQ16704_0057: tRNA-Ala [K14218]
* CAQ16704_1470: tRNA-Arg [K14219]
* CAQ16704_1469: tRNA-Arg [K14219]
* CAQ16704_0620: tRNA-Arg [K14219]
* CAQ16704_0632: tRNA-Arg [K14219]
* CAQ16704_0562: tRNA-Asn [K14220]
* CAQ16704_0531: tRNA-Asp [K14221]
* CAQ16704_0534: tRNA-Asp [K14221]
* CAQ16704_1549: tRNA-Cys [K14222]
* CAQ16704_0641: tRNA-Gln [K14223]
* CAQ16704_0536: tRNA-Glu [K14224]
* CAQ16704_0046: tRNA-Glu [K14224]
* CAQ16704_1492: tRNA-Glu [K14224]
* CAQ16704_0454: tRNA-Gly [K14225]
* CAQ16704_0804: tRNA-Gly [K14225]
* CAQ16704_1551: tRNA-Gly [K14225]
* CAQ16704_1471: tRNA-His [K14226]
* CAQ16704_0483: tRNA-Ile [K14227]
* CAQ16704_0542: tRNA-Ile [K14227]
* CAQ16704_1462: tRNA-Ile [K14227]
* CAQ16704_1550: tRNA-Leu [K14228]
* CAQ16704_1468: tRNA-Leu [K14228]
* CAQ16704_0717: tRNA-Leu [K14228]
* CAQ16704_1224: tRNA-Leu [K14228]
* CAQ16704_0529: tRNA-Lys [K14229]
* CAQ16704_0535: tRNA-Lys [K14229]
* CAQ16704_0532: tRNA-Lys [K14229]
* CAQ16704_0136: tRNA-Met [K14230]
* CAQ16704_0642: tRNA-Met [K14230]
* CAQ16704_0643: tRNA-Met [K14230]
* CAQ16704_0299: tRNA-Phe [K14231]
* CAQ16704_1472: tRNA-Pro [K14232]
* CAQ16704_0134: tRNA-Ser [K14233]
* CAQ16704_1548: tRNA-Ser [K14233]
* CAQ16704_1276: tRNA-Ser [K14233]
* CAQ16704_0452: tRNA-Thr [K14234]
* CAQ16704_0455: tRNA-Thr [K14234]
* CAQ16704_0458: tRNA-Trp [K14235]
* CAQ16704_0453: tRNA-Tyr [K14236]
* CAQ16704_0530: tRNA-Val [K14237]
* CAQ16704_0533: tRNA-Val [K14237]
* CAQ16704_1574: tRNA-Val [K14237]
* CAQ16704_0379: tRNA-Sec [K14238]
